cyclic electron flow

Organism: Salvia miltiorrhiza Bunge
Source: RedsageCyc enzyme list, placed on PMN pathways by enzyme name (computationally predicted pathway/genome database)

Reaction steps:
1. hν [cytosol] + a reduced plastocyanin [in] + an oxidized ferredoxin [iron-sulfur] cluster [out] => an oxidized plastocyanin [in] + a reduced ferredoxin [iron-sulfur] cluster [out] (EC 1.97.1.12; RXN-15479)
   enzyme: photosystem I, encoded by SMIL_00010771, SMIL_00026088, SMIL_00004008, SMIL_00014415
   follows step 3
2. 2 reduced ferredoxin [iron-sulfur] cluster [out] + 6 H+ [out] + a plastoquinone => 4 H+ + 2 oxidized ferredoxin [iron-sulfur] cluster [out] + a plastoquinol (EC 7.1.1.10; RXN-22408)
   no enzyme is linked to this step in the database
3. a plastoquinol + 2 oxidized plastocyanin [in] + 2 H+ [out] => a plastoquinone + 4 H+ [in] + 2 reduced plastocyanin [in] (EC 7.1.1.6; PLASTOQUINOL--PLASTOCYANIN-REDUCTASE-RXN)
   no enzyme is linked to this step in the database

Genes (4): SMIL_00010771, SMIL_00026088, SMIL_00004008, SMIL_00014415

Identifier: PWY-8270
Pathway class: Electron Transfer Chains; Photosynthesis
Expected taxonomic range: Cyanobacteriota; Dictyochophyceae; Glaucocystophyceae; Chlorarachniophyceae; Raphidophyceae; Eustigmatophyceae; Dinophyceae; Chromerida; Bacillariophyta; Cryptophyta; Haptophyceae; Xanthophyceae; Chlorophyta; Euglenozoa; Rhodophyta; Phaeophyceae; Chrysophyceae; Bacteria; Viridiplantae

Summary (from the reference record of this pathway):
The aerobic photosynthesis pathway generates two main products: proton motive force (which is translated to ATP production by ATP synthase) and NADPH. When the ATP supply drops and the level of NADPH rises, plant chloroplasts and cyanobacteria can shift to an alternative pathway that bypasses photosystem II, called "cyclic electron flow". In this pathway the electrons generated by photosystem I are transferred to ferredoxin, just like they are in regular photosynthesis. However, instead of transferring those electrons to EC 1.18.1.2, which results in NADPH production, the ferredoxin transfers the electrons to the NDH-1 complex, which returns them to the plastoquinone pool. Plastoquinol delivers the elelctrons to EC 7.1.1.6 (known better as the cytochrome b6f complex), which generates proton motive force due to the Q-cycle and transfers the electrons to plastocyanin. Plastocyanin delivers the electron back to photosystem I, closing the cycle. The truncated cycle bypasses NADPH production, but generates ATP due to the proton motive force generated by EC 7.1.1.6.
